Glycogen biosynthesis in Streptomyces dysideae

Class: Glycan biosynthesis. Proteins placed by automatic annotation (unreviewed entries).

Member: glucose-1-phosphate adenylyltransferase (EC 2.7.7.27). Genes: glgC (AQJ91_37420, A0A101USK3)
  alpha-D-glucose 1-phosphate + ATP + H(+) = ADP-alpha-D-glucose + diphosphate [RHEA:12120]
Member: maltokinase (EC 2.7.1.175). Genes: AQJ91_43260 (A0A101UQM4), AQJ91_34305 (A0A101UTP2)
  D-maltose + ATP = alpha-maltose 1-phosphate + ADP + H(+) [RHEA:31915]
Other members. Genes: glgB (AQJ91_34310, A0A101UTT4), glgB (AQJ91_43265, A0A117RXJ9)
